NAD(+) biosynthesis in Candidatus Nanopelagicus abundans

Class: Cofactor biosynthesis. Proteins placed by automatic annotation (unreviewed entries).

Sub-pathway: NAD(+) from deamido-NAD(+) (L-Gln route)
Step 1 of 1: NAD(+) synthase (glutamine-hydrolyzing) (EC 6.3.5.1). Genes: nadE (B1sIIB91_01515, A0A249L3T7)
  deamido-NAD(+) + L-glutamine + ATP + H2O = L-glutamate + AMP + diphosphate + NAD(+) + H(+) [RHEA:24384]

Sub-pathway: iminoaspartate from L-aspartate (oxidase route)
Step 1 of 1: L-aspartate oxidase (EC 1.4.3.16). Genes: B1sIIB91_00205 (A0A249L315)
  L-aspartate + O2 = iminosuccinate + H2O2 [RHEA:25876]

Sub-pathway: quinolinate from L-kynurenine
Step 2 of 3: kynureninase (EC 3.7.1.3). Genes: B1sIIB91_02570 (A0A249L432)
  3-hydroxy-L-kynurenine + H2O = 3-hydroxyanthranilate + L-alanine + H(+) [RHEA:25143]
  L-kynurenine + H2O = anthranilate + L-alanine + H(+) [RHEA:16813]

Sub-pathway: quinolinate from iminoaspartate
Step 1 of 1: quinolinate synthase (EC 2.5.1.72). Genes: nadA (B1sIIB91_02485, A0A249L449)
  iminosuccinate + dihydroxyacetone phosphate = quinolinate + phosphate + 2 H2O + H(+) [RHEA:25888]

Sub-pathway: nicotinate D-ribonucleotide from quinolinate
Step 1 of 1: nicotinate-nucleotide diphosphorylase (carboxylating) (EC 2.4.2.19). Genes: B1sIIB91_00210 (A0A249L2X9)
  nicotinate beta-D-ribonucleotide + CO2 + diphosphate = quinolinate + 5-phospho-alpha-D-ribose 1-diphosphate + 2 H(+) [RHEA:12733]

Not placed at a step:
Other members. Genes: B1sIIB91_01745 (A0A249L3R0)
